A KEGG organism pathway
Organism: Glutamicibacter sp. ZJUTW (Prokaryotes > Bacteria > Actinomycetota > Glutamicibacter)
Derived from the reference map by orthology, which does not show that the pathway is active here.

[Genes]
* F0M17_00075: peptidylprolyl isomerase [K03767; EC 5.2.1.8]

The pathway described above: Viral life cycle - HIV-1 - Glutamicibacter sp. ZJUTW
KEGG pathway glu03250
Class: Genetic Information Processing > Information processing in viruses
